S-adenosyl-L-methionine biosynthesis in Candidatus Scalindua japonica

Class: Amino-acid biosynthesis. Proteins placed by automatic annotation (unreviewed entries).

Sub-pathway: S-adenosyl-L-methionine from L-methionine
Step 1 of 1: methionine adenosyltransferase (EC 2.5.1.6). Genes: metK (SCALIN_C27_0040, A0A286U0J0), metK (SCALIN_C28_0188, A0A286U1J1)
  L-methionine + ATP + H2O = S-adenosyl-L-methionine + phosphate + diphosphate [RHEA:21080]
